# SCNN1G
Organism: Homo sapiens
Evidence: text mining, prediction, high-throughput screens or automatic expansion of pathway diagrams; not curated as such by hand
Identifier: P51170
Protein name: Epithelial sodium channel subunit gamma

Text-mined or predicted regulation:
1. NR3C2 (Mineralocorticoid receptor) induces transcription of SCNN1G [GEREDB; PMID 19275887]
2. SP3 (Transcription factor Sp3) induces transcription of SCNN1G [ExTRI; PMID 17241874]
3. SSRP1 (FACT complex subunit SSRP1) induces transcription of SCNN1G [ExTRI; PMID 22169011]
4. Transcription factors without a cited paper, each regulates transcription of SCNN1G: CTCF [ENCODE-proximal, PAZAR, DoRothEA confidence D]; E2F1 [HOCOMOCO, PAZAR, DoRothEA confidence C]; ESR1, FOS, FOXA1, FOXP1, GATA3, SOX2, TFAP2C [PAZAR, DoRothEA confidence D]; ETV4, TFAP2A [RegNetwork, TRED, DoRothEA confidence D]; RAD21 [ENCODE-proximal]